Carbon fixation pathways in prokaryotes - Paenibacillus graminis
KEGG pathway pgm00720
Organism: Paenibacillus graminis (Prokaryotes > Bacteria > Bacilli > Paenibacillus)
Derived from the reference map by orthology, which does not show that the pathway is active here.
Class: Metabolism > Energy metabolism

## Phosphate acetyltransferase-acetate kinase pathway, acetyl-CoA => acetate (module M00579, complete in this genome)
Step 1: Acetyl-CoA <=> Acetyl phosphate. Acetyl-CoA + Orthophosphate <=> CoA + Acetyl phosphate (R00230, EC 2.3.1.8). Catalysed by putative phosphotransacetylase: PGRAT_18210.
Step 2: Acetyl phosphate <=> Acetate. ATP + Acetate <=> ADP + Acetyl phosphate (R00315, EC 2.7.2.1). Catalysed by acetate kinase: PGRAT_20625.

## Reductive citrate cycle (Arnon-Buchanan cycle) (module M00173, partly present)
Step 1: Acetyl-CoA => Pyruvate. 2 Reduced ferredoxin + Acetyl-CoA + CO2 + 2 H+ <=> 2 Oxidized ferredoxin + Pyruvate + CoA (R01196, EC 1.2.7.1). Catalysed by pyruvate ferredoxin oxidoreductase alpha subunit: PGRAT_17840; pyruvate ferredoxin oxidoreductase gamma subunit: PGRAT_17845.
Step 2: Pyruvate => Phosphoenolpyruvate. Reaction R00199 or R00206. No gene is listed for this step.
Step 3: Phosphoenolpyruvate => Oxaloacetate. Orthophosphate + Oxaloacetate <=> H2O + Phosphoenolpyruvate + CO2 (R00345, EC 4.1.1.31). Catalysed by phosphoenolpyruvate carboxylase: PGRAT_28890.
Step 4: Oxaloacetate => (S)-Malate. (S)-Malate + NAD+ <=> Oxaloacetate + NADH + H+ (R00342, EC 1.1.1.37). Catalysed by malate dehydrogenase: PGRAT_10825.
Step 5: (S)-Malate <=> Fumarate. (S)-Malate <=> Fumarate + H2O (R01082, EC 4.2.1.2). Catalysed by fumarate hydratase, class I: PGRAT_10875.
Step 6: Fumarate <=> Succinate. Quinone + Succinate <=> Hydroquinone + Fumarate (R02164, EC 1.3.5.1). Catalysed by succinate dehydrogenase flavoprotein subunit: sdhA (PGRAT_26880); succinate dehydrogenase iron-sulfur subunit: sdhB (PGRAT_26875); succinate dehydrogenase cytochrome b subunit: PGRAT_26885.
Step 7: Succinate => Succinyl-CoA. ATP + Succinate + CoA <=> ADP + Orthophosphate + Succinyl-CoA (R00405, EC 6.2.1.5). Catalysed by succinyl-CoA synthetase alpha subunit: PGRAT_18680; succinyl-CoA synthetase beta subunit: sucC (PGRAT_18685).
Step 8: Succinyl-CoA => 2-Oxoglutarate. Reaction R01197. No gene is listed for this step.
Step 9: 2-Oxoglutarate => Isocitrate. Isocitrate + NADP+ <=> 2-Oxoglutarate + CO2 + NADPH + H+ (R00267, EC 1.1.1.42). Catalysed by isocitrate dehydrogenase: PGRAT_10820.
Step 10: Isocitrate => cis-Aconitate. Isocitrate <=> cis-Aconitate + H2O (R01900, EC 4.2.1.3). Catalysed by aconitate hydratase A / 2-methylisocitrate dehydratase: PGRAT_03480.
Step 11: cis-Aconitate => Citrate. Citrate <=> cis-Aconitate + H2O (R01325, EC 4.2.1.3). Catalysed by aconitate hydratase A / 2-methylisocitrate dehydratase: PGRAT_03480.
Step 12: Citrate => (3S)-Citryl-CoA. Reaction R01322. No gene is listed for this step.
Step 13: (3S)-Citryl-CoA => Oxaloacetate + Acetyl-CoA. Reaction R00354. No gene is listed for this step.

## Further reactions
- Acetyl-CoA => Malonyl-CoA. ATP + Acetyl-CoA + HCO3- <=> ADP + Orthophosphate + Malonyl-CoA (R00742, EC 6.4.1.2). Catalysed by acetyl-CoA carboxylase, biotin carboxylase subunit: PGRAT_21785; acetyl-CoA carboxylase carboxyl transferase subunit alpha: PGRAT_10780; acetyl-CoA carboxylase carboxyl transferase subunit beta: PGRAT_10775; acetyl-CoA carboxylase biotin carboxyl carrier protein: PGRAT_21790.
- Acetoacetyl-CoA => Acetyl-CoA. 2 Acetyl-CoA <=> CoA + Acetoacetyl-CoA (R00238, EC 2.3.1.9). Catalysed by acetyl-CoA C-acetyltransferase: PGRAT_02180.
- CO2 => Formate. CO2 + Hydrogen <=> Formate (R12754, EC 1.17.98.5). Catalysed by formate dehydrogenase (hydrogenase) / hydrogen-dependent carbon dioxide reductase: PGRAT_17960; iron hydrogenase HydA2: PGRAT_17950; FeS-containing electron transfer protein: PGRAT_17945, PGRAT_17955.
- Formate + Tetrahydrofolate => 10-Formyltetrahydrofolate. Tetrahydrofolate + Formate + ATP <=> ADP + Orthophosphate + 10-Formyltetrahydrofolate (R00943, EC 6.3.4.3). Catalysed by formate--tetrahydrofolate ligase: PGRAT_30460.
- 10-Formyltetrahydrofolate => 5,10-Methenyltetrahydrofolate. 5,10-Methenyltetrahydrofolate + H2O <=> 10-Formyltetrahydrofolate + H+ (R01655, EC 3.5.4.9). Catalysed by methylenetetrahydrofolate dehydrogenase (NADP+) / methenyltetrahydrofolate cyclohydrolase: PGRAT_21760.
- 5,10-Methenyltetrahydrofolate => 5,10-Methylenetetrahydrofolate. 5,10-Methylenetetrahydrofolate + NADP+ <=> 5,10-Methenyltetrahydrofolate + NADPH (R01220, EC 1.5.1.5). Catalysed by methylenetetrahydrofolate dehydrogenase (NADP+) / methenyltetrahydrofolate cyclohydrolase: PGRAT_21760.
- Acetate => Acetyl-CoA. ATP + Acetate + CoA <=> AMP + Diphosphate + Acetyl-CoA (R00235, EC 6.2.1.1). Catalysed by acetyl-CoA synthetase: PGRAT_04650, PGRAT_13315.

## Modules complete in this genome
- Phosphate acetyltransferase-acetate kinase pathway, acetyl-CoA => acetate (M00579)
